Organism: Homo sapiens

Predicted complexes listed under this subunit:
[this subunit], SAMD4A [hu.MAP3]
PTPN6, [this subunit], PANK4 [Havugimana2012]

Subunit: SAMD4B